Photosynthesis > photophosphorylation > photosystem II > assembly > regulatory protein (Psb28)
Prasinoderma coloniale, MapMan bin assignment (PLAZA 5.0)

Identifier: 1.1.1.3.9
Parent bin: Photosynthesis > photophosphorylation > photosystem II > assembly

Genes assigned to this bin (1):
- PRCOL_00005949
